Organism: Gallus gallus

Inferred computationally, by protein orthology, from the curated human pathway; names of forms and residue numbers follow that pathway's proteins.

Steps in order:

Reaction 1: CYCS binds to APAF1
Reaction: ATP + Homologues of CYCS + APAF1:ADP => ADP + APAF1:ATP:CYCS
Location: cytosol
Where:
  Homologues of CYCS = any of A0A8V0ZUL9, CYCS
  APAF1:ADP = complex of ADP, APAF1
  APAF1:ATP:CYCS = complex of APAF1:ATP, Homologues of CYCS
  APAF1:ATP = complex of ATP, APAF1
References, PMID: 23521171, 26543158, 15829969, 17244527, 20462491, 19217388, 9267021, 16271896, 23561633, 21827945, 9390557, 12766759, 16251271, 26014357, 10940292, 8689682, 19801675, 28192157, 11864614
Follows, from another pathway: Release of Cytochrome c from mitochondria
Next: step 2

Reaction 2: CYCS:APAF1 binds procaspase-9
Reaction: 7 APAF1:ATP:CYCS + 4 CASP9(1-416) => APAF1:ATP:CYCS heptamer:CASP9
Location: cytosol
Inhibitors (-): APIP | CARD8(1-537) | AVEN
Where:
  APAF1:ATP:CYCS heptamer:CASP9 = complex of 7 APAF1:ATP:CYCS, 4 CASP9(1-416)
References, PMID: 9390557, 10376594, 23521171, 22429337, 25313070, 20462491, 27697150, 28143931, 23561633, 28111022, 29765111
Next: step 3
Leads on, in another pathway, to: APAF1:CYCS binds APIP

Reaction 3: Procaspase 9 forms dimer
Reaction: APAF1:ATP:CYCS heptamer:CASP9 => APAF1:CYCS:ATP:CASP9(1-416)dimer
Location: cytosol
Where:
  APAF1:CYCS:ATP:CASP9(1-416)dimer = complex of 2 CASP9(1-416) dimer, 7 APAF1:CYCS
  CASP9(1-416) dimer = complex of 2 CASP9(1-416)
  APAF1:CYCS = complex of Homologues of CYCS, APAF1
References, PMID: 10376594, 11230124, 27697150, 10940292, 11242052, 11734640, 11904389, 11864614
Next: step 4

Reaction 4: Cleavage of Procaspase‑9 to caspase‑9
Reaction: APAF1:CYCS:ATP:CASP9(1-416)dimer => ADP + Apoptosome
Location: cytosol
Catalysed by: APAF1:CYCS:ATP:CASP9(1-416)dimer, cysteine-type endopeptidase activity (active unit: CASP9(1-416)) (EC 3.4.22.-)
Where:
  Apoptosome = complex of 2 Cleaved Caspase-9, 7 APAF1:CYCS
  Cleaved Caspase-9 = complex of CASP9(331-416), CASP9(?-315)
References, PMID: 9390557
Leads on, in another pathway, to: XIAP binds CASP9; Cleavage of Procaspase-7 by the apoptosome; Cleavage of Procaspase-3 by the apoptosome

Participating genes (sub-pathways included) (10): A0A8V0ZUL9, APAF1, APIP, AVEN, BIRC8, CARD8, CASP9, CYC, DIABLO, MAPK3

Name of the pathway: Formation of apoptosome
Reactome R-GGA-111458

Part of: Cytochrome c-mediated apoptotic response
Contains the pathways:
- Regulation of the apoptosome activity

References, PMID: 10376594, 23521171, 26543158, 12620239, 16630894, 20462491, 27697150, 9267021, 16271896, 23561633, 11242052, 29765111, 11904389, 28111022, 25313070, 20844150, 10940292, 10206961, 28192157, 11734640, 11864614